Urea cycle in Salimicrobium jeotgali

Class: Nitrogen metabolism. Proteins placed by automatic annotation (unreviewed entries).

Sub-pathway: L-ornithine and urea from L-arginine
Step 1 of 1: arginase (EC 3.5.3.1). Genes: MJ3_10126 (K2H5B7)
  L-arginine + H2O = urea + L-ornithine [RHEA:20569]
